Gravity sensing and statolith sedimentation

Organism: Vigna radiata
Source: Plant Reactome R-VRA-9924494; GO: gravitropism (GO:0009630)

Inferred computationally, by protein orthology, from the curated rice pathway; names of forms and residue numbers follow that pathway's proteins.

Parent pathway: Root gravitropism; Shoot gravitropism: development, growth, and architecture of shoot in response to gravity

Steps (the source gives no order; links and order are inferred where one step's product is used by another):

Step 1: PIN2 [endosome] PIN2 [plasma membrane]
PIN2 (LOC106766770) [endosome] -> LOC106766770 [plasma membrane]
Positive regulators: Homologues of VLN2 [cytosol]
Where:
  Homologues of VLN2 = any of VLN2 (LOC106757272), VLN2 (LOC106771972)
Leads to: step 2

Step 2: Auxin efflux transport (plasma membrane)
IAA(-) [cytosol] -> IAA(-) [periplasmic space]
Catalyst: LOC106766770 [plasma membrane]
Where:
  IAA(-) = indole-3-acetate
Follows, from another pathway: Polar auxin transport

Participating genes (3): LOC106757272, LOC106766770, LOC106771972